RNA processing > organelle machinery > pre-mRNA splicing > plastidial RNA splicing > splicing factor (CFM3)
Olea europaea, MapMan bin assignment (PLAZA 5.0)

Identifier: 16.11.4.1.3
Parent bin: RNA processing > organelle machinery > pre-mRNA splicing > plastidial RNA splicing

Genes assigned to this bin (3):
- Oeu006015.1
- Oeu006016.1
- Oeu002607.1
